Clusters of the STRING functional association network
Organism: Corynebacterium matruchotii ATCC 14266
Each line gives the genes, then the name.

EFM48377.1, EFM48316.1, EFM48212.1, EFM48375.1, ppk2, EFM49436.1, EFM49417.1, EFM49314.1, EFM49418.1, EFM49502.1, EFM49636.1, EFM49367.1, EFM49388.1, EFM49579.1, EFM49687.1, EFM49294.1, EFM49596.1, EFM49398.1, EFM49322.1, ppk2-2, ppa -> Mostly uncharacterized, incl. Fido domain, and Polyphosphate kinase activity
EFM49436.1, EFM49417.1, EFM49314.1, EFM49418.1, EFM49502.1, EFM49636.1, EFM49367.1, EFM49388.1, EFM49579.1, EFM49687.1 -> Mixed, incl. Predicted permease, and Inhibition of nitric oxide production
EFM49418.1, EFM49502.1, EFM49636.1, EFM49367.1, EFM49579.1 -> Mixed, incl. Predicted permease, and Bacterial chemotaxis
ppk2, EFM49294.1, EFM49596.1, EFM49398.1, EFM49322.1, ppk2-2, ppa -> Mixed, incl. Polyphosphate kinase activity, and Fido domain
EFM50316.1, EFM49794.1, EFM50248.1, EFM50128.1, EFM50084.1, EFM50277.1, EFM49907.1, EFM49747.1, EFM49822.1, EFM49832.1, feoB, EFM50319.1, speE, EFM49808.1, EFM49803.1, EFM49971.1, EFM49877.1, EFM50172.1 -> Mostly uncharacterized, incl. Ion transport, and Calycin
EFM49747.1, EFM49822.1, EFM49832.1, feoB, EFM50319.1, speE, EFM49808.1, EFM49803.1, EFM49971.1, EFM49877.1, EFM50172.1 -> Mixed, incl. Ion transport, and Polyamine metabolic process
speE, EFM49808.1, EFM49803.1, EFM49971.1, EFM49877.1, EFM50172.1 -> Mixed, incl. Polyamine metabolic process, and Arachidonic acid metabolism
gatB, gatA, gatC, aspS, EFM48945.1, EFM49538.1 -> glutaminyl-tRNA synthase (glutamine-hydrolyzing) activity, and Aminobenzoate degradation
EFM49747.1, EFM49822.1, EFM49832.1, feoB, EFM50319.1 -> Mixed, incl. IclR helix-turn-helix domain, and Iron ion transmembrane transport
EFM50316.1, EFM49794.1, EFM50248.1, EFM50128.1, EFM50084.1 -> Mixed, incl. Calycin, and Calcineurin-like phosphoesterase domain, lpxH-type
EFM49208.1, lipB, lipA, EFM48606.1, EFM49080.1, EFM49218.1, EFM48713.1, EFM48599.1, orn, EFM49720.1, EFM49685.1 -> Mixed, incl. Protein lipoylation, and 3-5-exoribonuclease activity
EFM49080.1, EFM49218.1, EFM48713.1, EFM48599.1, orn -> Mixed, incl. 3-5-exoribonuclease activity, and Threonine/Serine exporter, ThrE
EFM48030.1, EFM47867.1, EFM48160.1, EFM48196.1, EFM49761.1, EFM50303.1, EFM48452.1, EFM49604.1, EFM49273.1, EFM49607.1, EFM49295.1, EFM49555.1, EFM49679.1, EFM49444.1, EFM49551.1, EFM49498.1, EFM49399.1 -> Mixed, incl. CAP domain, and Protein of unknown function DUF1707
EFM48452.1, EFM49604.1, EFM49273.1, EFM49607.1, EFM49295.1, EFM49555.1, EFM49679.1, EFM49444.1, EFM49551.1, EFM49498.1, EFM49399.1 -> Mixed, incl. CAP domain, and Protein of unknown function DUF1707
EFM49273.1, EFM49607.1, EFM49295.1, EFM49555.1, EFM49679.1 -> Mixed, incl. Vancomycin resistance, and Glycoside hydrolase superfamily
EFM48074.1, EFM47797.1, EFM48020.1, ychF, EFM48117.1, EFM47907.1, EFM48052.1, EFM48156.1, EFM47788.1, EFM50200.1, EFM49976.1, EFM49327.1, EFM49276.1, EFM49623.1, EFM49510.1, EFM49648.1, EFM49285.1 -> Mostly uncharacterized, incl. TGS-like, and AI-2E family transporter
EFM48074.1, EFM47797.1, EFM48020.1, ychF, EFM48117.1, EFM47907.1, EFM48052.1, EFM48156.1, EFM50200.1, EFM49976.1 -> Mixed, incl. TGS-like, and AI-2E family transporter
EFM47797.1, EFM48020.1, ychF, EFM48117.1, EFM47907.1 -> Mixed, incl. TGS-like, and Symport
EFM49327.1, EFM49276.1, EFM49623.1, EFM49510.1, EFM49648.1 -> Mixed, incl. ABC-2 family transporter protein, and Helix-turn-helix XRE-family like proteins
EFM49774.1, EFM48805.1, EFM48925.1, EFM48792.1, EFM48734.1, EFM48554.1, EFM49138.1, EFM48511.1, EFM48856.1, EFM48683.1, budA, EFM49456.1 -> Mixed, incl. BAAT/Acyl-CoA thioester hydrolase C-terminal, and Amidohydrolase
EFM48925.1, EFM48792.1, EFM48734.1, EFM48554.1, EFM49138.1, EFM48511.1 -> Mixed, incl. BAAT/Acyl-CoA thioester hydrolase C-terminal, and DNA methylation on adenine
EFM48337.1, EFM48237.1, EFM48249.1, EFM48312.1, EFM49826.1, EFM49801.1, EFM49983.1, EFM50320.1, EFM50079.1, EFM49835.1, EFM49790.1, EFM48597.1, EFM49624.1, EFM49413.1, EFM49307.1, EFM49564.1, EFM49659.1, EFM49318.1, EFM49409.1, EFM49384.1, EFM49330.1, EFM49696.1, EFM49403.1 -> Mostly uncharacterized, incl. Beta-lactamase/transpeptidase-like, and Peptidase S33
EFM48337.1, EFM48237.1, EFM48249.1, EFM48312.1, EFM48597.1, EFM49624.1, EFM49413.1, EFM49307.1, EFM49564.1, EFM49659.1, EFM49318.1, EFM49409.1, EFM49384.1, EFM49330.1 -> Mostly uncharacterized, incl. TM2 domain, and Von Willebrand factor, type A
EFM49413.1, EFM49307.1, EFM49564.1, EFM49659.1, EFM49318.1 -> Mixed, incl. Von Willebrand factor, type A, and Coiled coil
EFM48337.1, EFM48237.1, EFM48249.1, EFM48312.1, EFM48597.1 -> Mixed, incl. Cationic antimicrobial peptide (CAMP) resistance
coaE, EFM48034.1, EFM48166.1, EFM47778.1, prmC, prfA -> Mixed, incl. RF-1 domain, and Glycosyl transferase family 4
EFM49826.1, EFM50079.1, EFM49835.1, EFM49790.1, EFM49696.1, EFM49403.1 -> Mixed, incl. Peptidase S33, and Beta-lactamase
EFM48084.1, EFM48161.1, EFM47787.1, cas2, cas1, cas3, casE, EFM50261.1, casB, casC, casD, EFM50289.1, EFM50217.1, EFM50164.1, EFM49896.1, EFM50104.1, EFM49874.1, EFM48980.1, EFM49076.1, EFM48629.1, csn1, EFM49115.1, EFM48939.1, EFM48603.1, EFM49117.1, EFM48482.1, EFM48817.1, EFM48462.1, EFM48637.1, EFM49471.1 -> Mixed, incl. Response to virus, and Zinc-binding dehydrogenase
EFM48084.1, EFM48980.1, EFM49076.1, EFM48629.1, EFM48939.1, EFM48603.1, EFM49117.1, EFM48482.1, EFM48817.1, EFM48462.1, EFM48637.1, EFM49471.1 -> Mostly uncharacterized, incl. Zinc-binding dehydrogenase, and GlcNAc-PI de-N-acetylase
EFM48084.1, EFM48939.1, EFM48603.1, EFM49117.1, EFM48482.1 -> Mixed, incl. GlcNAc-PI de-N-acetylase, and Carbamoyl-phosphate synthase (glutamine-hydrolyzing) activity
cas2, cas1, cas3, casE, EFM50261.1, casB, casC, casD, csn1, EFM49115.1 -> Response to virus
cas3, casE, EFM50261.1, casC, casD -> CRISPR-cas system, and Response to virus
EFM48054.1, EFM47749.1, EFM48123.1, EFM48000.1, EFM47947.1, EFM47824.1, EFM47742.1, EFM48105.1, EFM49946.1, EFM50218.1, EFM50275.1, EFM48746.1, EFM48596.1, EFM48568.1, EFM48467.1, EFM49050.1, EFM49144.1, EFM48607.1, EFM48714.1, EFM48986.1, EFM48879.1, EFM49156.1, EFM49702.1, EFM49376.1, EFM49406.1, EFM49512.1 -> Mostly uncharacterized, incl. Hydrolase activity, hydrolyzing O-glycosyl compounds, and LppP/LprE lipoprotein
EFM48054.1, EFM47749.1, EFM48123.1, EFM48000.1, EFM47947.1, EFM47824.1, EFM47742.1, EFM48105.1, EFM48746.1, EFM48596.1, EFM48568.1, EFM48467.1, EFM49050.1, EFM49144.1, EFM48607.1, EFM48714.1, EFM48986.1, EFM48879.1, EFM49156.1 -> Mostly uncharacterized, incl. Regulation of localization, and Domain of unknown function DUF262
EFM48746.1, EFM48596.1, EFM48568.1, EFM48467.1, EFM49050.1, EFM49144.1, EFM48607.1, EFM48714.1, EFM48986.1, EFM48879.1, EFM49156.1 -> Mostly uncharacterized, incl. Serine-type D-Ala-D-Ala carboxypeptidase activity, and NUDIX hydrolase, conserved site
EFM48746.1, EFM48596.1, EFM48568.1, EFM48467.1, EFM49050.1, EFM49144.1 -> Mixed, incl. Serine-type D-Ala-D-Ala carboxypeptidase activity, and NUDIX hydrolase, conserved site
EFM48607.1, EFM48714.1, EFM48986.1, EFM48879.1, EFM49156.1 -> Mixed, incl. Coiled coil
EFM47749.1, EFM48123.1, EFM48000.1, EFM47947.1, EFM47824.1 -> Mixed, incl. Domain of unknown function DUF262, and DNA helicase activity
EFM48700.1, EFM49078.1, EFM49195.1, EFM48575.1, EFM48472.1, EFM48754.1, EFM48777.1, EFM49004.1, EFM48850.1, EFM48677.1 -> Mixed, incl. SNF2, N-terminal, and S-adenosyl-L-methionine-dependent methyltransferase superfamily
EFM47801.1, EFM48015.1, ksgA, EFM47993.1, EFM48106.1 -> Mixed, incl. Transglycosylase-like domain, and Antibiotic biosynthesis monooxygenase
